A KEGG organism pathway
Organism: Crateriforma spongiae (Prokaryotes > Bacteria > Planctomycetota > Crateriforma)
Derived from the reference map by orthology, which does not show that the pathway is active here.
Only part of this genome's gene assignments is listed here.

[Reactions]
Succinate <=> Fumarate. Quinone + Succinate <=> Hydroquinone + Fumarate (R02164, EC 1.3.5.1). Catalysed by succinate dehydrogenase flavoprotein subunit: sdhA (ACLV6H_18255); succinate dehydrogenase iron-sulfur subunit: sdhB (ACLV6H_18250).
Pyruvate => (S)-2-Acetolactate. (S)-2-Acetolactate + CO2 <=> 2 Pyruvate (R00226, EC 2.2.1.6). Catalysed by acetolactate synthase I/III small subunit: ilvN (ACLV6H_18520).

Name of this pathway: Butanoate metabolism - Crateriforma spongiae
KEGG pathway cspn00650
Class: Metabolism > Carbohydrate metabolism
